Regulon: Medtr5g041940 targets
Species: Medicago truncatula
Database: PlantRegMap
Method: promoter scan with the factor's binding motif, no further support

Genes with the motif in their promoter (509):
Medtr5g033000 Medtr5g039360 Medtr8g067425 Medtr4g062340 Medtr3g030260 Medtr4g046720 Medtr1g032240 Medtr2g046980 Medtr5g023040 Medtr7g023340 Medtr5g038620 Medtr4g107940 Medtr4g104370 Medtr5g010555 Medtr2g024440 Medtr1g075800 Medtr7g006220 Medtr2g093870 Medtr5g046590 Medtr7g111490 Medtr5g007390 Medtr7g102760 Medtr3g055455 Medtr2166s0010 Medtr6g047610
Medtr3g048420 Medtr7g089820 Medtr2g036870 Medtr7g087440 Medtr2g075840 Medtr6g023910 Medtr2g021242 Medtr7g065860 Medtr3g465360 Medtr7g069840 Medtr5g006710 Medtr8g069277 Medtr3g100750 Medtr4g046037 Medtr2g064375 Medtr7g032940 Medtr7g064200 Medtr3g115290 Medtr6g060870 Medtr3g011250 Medtr3g107610 Medtr4g081550 Medtr7g007240 Medtr7g058860 Medtr3g028210
Medtr7g111170 Medtr1g053790 Medtr7g088850 Medtr7g057130 Medtr0943s0010 Medtr8g028900 Medtr1g115455 Medtr4g009950 Medtr1g008330 Medtr5g060360 Medtr1045s0010 Medtr2g049640 Medtr1g106210 Medtr4g112995 Medtr5g454260 Medtr5g021730 Medtr4g023030 Medtr7g081725 Medtr8g038090 Medtr2g009950 Medtr6g004570 Medtr2g012900 Medtr1g112010 Medtr0043s0030 Medtr0262s0030
Medtr1g099570 Medtr8g015500 Medtr1045s0020 Medtr1g017870 Medtr0069s0040 Medtr3g116520 Medtr6g045237 Medtr7g064160 Medtr5g071040 Medtr0408s0030 Medtr8g098375 Medtr2g038900 Medtr3g452270 Medtr7g112660 Medtr7g093290 Medtr5g084810 Medtr5g090250 Medtr1g046290 Medtr8g015670 Medtr7g083220 Medtr6g084230 Medtr7g016020 Medtr5g032360 Medtr3g115040 Medtr0294s0020
Medtr3g087420 Medtr7g066390 Medtr2g018340 Medtr7g111600 Medtr4g007550 Medtr5g064540 Medtr4g019850 Medtr5g005220 Medtr2g062820 Medtr7g038820 Medtr3g111560 Medtr7g094720 Medtr5g035960 Medtr5g096850 Medtr8g464210 Medtr0794s0020 Medtr6g083180 Medtr4g077300 Medtr8g028150 Medtr5g033030 Medtr7g023800 Medtr8g432480 Medtr0172s0010 Medtr8g089820 Medtr0597s0030
Medtr7g016010 Medtr1g036040 Medtr5g015300 Medtr4g108030 Medtr2g034295 Medtr5g035580 Medtr4g062330 Medtr1g062880 Medtr2g091325 Medtr5g077270 Medtr1g112300 Medtr4g098490 Medtr8g098675 Medtr5g043280 Medtr0127s0040 Medtr6g082370 Medtr4g131970 Medtr7g056710 Medtr1516s0010 Medtr8g479440 Medtr3g092600 Medtr8g013830 Medtr3g090665 Medtr0043s0040 Medtr8g032860
Medtr7g026530 Medtr7g027605 Medtr5g091930 Medtr4g063975 Medtr4g120400 Medtr5g023030 Medtr7g014220 Medtr5g028010 Medtr3g467070 Medtr5g004650 Medtr3g081580 Medtr8g042170 Medtr7g021580 Medtr0258s0040 Medtr2g007610 Medtr1g023090 Medtr2g078790 Medtr0302s0030 Medtr1g050458 Medtr2051s0010 Medtr1g028390 Medtr0083s0050 Medtr1g019000 Medtr4g112580 Medtr3g013680
Medtr6g045443 Medtr4g094270 Medtr7g033710 Medtr0653s0030 Medtr1g116875 Medtr8g065960 Medtr1g108530 Medtr0067s0010 Medtr5g032570 Medtr4g118760 Medtr8g077890 Medtr2g049700 Medtr3g118430 Medtr8g062333 Medtr7g110630 Medtr5g090590 Medtr8g028780 Medtr3g056300 Medtr7g027595 Medtr1g027170 Medtr3g089020 Medtr2g048290 Medtr2g018430 Medtr6g087210 Medtr1g112360
Medtr3g089070 Medtr7g080450 Medtr2g040530 Medtr4g101100 Medtr8g019480 Medtr2g058450 Medtr3g098210 Medtr8g090330 Medtr1g018930 Medtr3g064940 Medtr7g017120 Medtr2g005840 Medtr4g119920 Medtr4g024770 Medtr0083s0120 Medtr1g112950 Medtr8g079130 Medtr8g020437 Medtr6g014350 Medtr6g043350 Medtr5g077450 Medtr8g094180 Medtr1g087840 Medtr3g010430 Medtr3g022935
Medtr2g037720 Medtr3g055020 Medtr7g076620 Medtr3g045230 Medtr2g090690 Medtr2g030260 Medtr4g055650 Medtr6g060860 Medtr1g096260 Medtr5g087635 Medtr3g087410 Medtr3g070140 Medtr4g009195 Medtr8g079120 Medtr1g096270 Medtr1g082540 Medtr4g066340 Medtr2g042570 Medtr4g032790 Medtr2g012640 Medtr2g035720 Medtr5g036520 Medtr4g064550 Medtr7g113870 Medtr2g009960
Medtr5g032340 Medtr1g063080 Medtr1g072160 Medtr1g096000 Medtr4g066010 Medtr3g069840 Medtr7g093790 Medtr3g467390 Medtr4g055480 Medtr8g094555 Medtr2g020070 Medtr2g090515 Medtr4g075200 Medtr2g105110 Medtr1g108590 Medtr2g064930 Medtr5g035590 Medtr4g098800 Medtr0197s0030 Medtr8g080960 Medtr4g120220 Medtr8g038490 Medtr3g115150 Medtr6g024090 Medtr5g024250
Medtr2g013990 Medtr7g062970 Medtr5g012660 Medtr3g116705 Medtr2g063000 Medtr1g075340 Medtr3g079640 Medtr1g093110 Medtr3g030080 Medtr1384s0010 Medtr5g010770 Medtr5g009580 Medtr4g068380 Medtr1g070210 Medtr4g127390 Medtr2g086750 Medtr3g112430 Medtr1g087870 Medtr3g070940 Medtr1g083780 Medtr1g085440 Medtr3g110110 Medtr2g101740 Medtr7g073380 Medtr3g026400
Medtr5g085070 Medtr7g022810 Medtr1g024820 Medtr2g023070 Medtr4g052950 Medtr0043s0060 Medtr4g077797 Medtr5g033780 Medtr5g069205 Medtr3g079530 Medtr2g014760 Medtr2g039040 Medtr3g072030 Medtr7g095150 Medtr3g083660 Medtr4g036345 Medtr8g010690 Medtr2g044850 Medtr2g049960 Medtr3g009880 Medtr7g062730 Medtr4g033295 Medtr5g082860 Medtr7g099960 Medtr7g056417
Medtr7g085930 Medtr4g054260 Medtr5g093880 Medtr5g018860 Medtr7g111060 Medtr8g039290 Medtr8g099495 Medtr3g103160 Medtr7g086310 Medtr7g100880 Medtr5g072020 Medtr5g030460 Medtr8g009680 Medtr3g110120 Medtr2g040350 Medtr5g067860 Medtr0211s0080 Medtr3g037570 Medtr4g075090 Medtr6g044920 Medtr4g046677 Medtr1g095830 Medtr1g054775 Medtr7g064770 Medtr3g099750
Medtr2g006280 Medtr4g061390 Medtr6g037440 Medtr6g084140 Medtr2g010020 Medtr7g077910 Medtr4g013240 Medtr5g069810 Medtr2g054750 Medtr3g026170 Medtr4g090460 Medtr5g093110 Medtr3g041700 Medtr4g132350 Medtr5g082770 Medtr1g033070 Medtr4g094905 Medtr5g074850 Medtr1062s0010 Medtr3g065560 Medtr3g451170 Medtr1g052415 Medtr4g033150 Medtr8g020730 Medtr8g019650
Medtr0017s0080 Medtr4g478270 Medtr1685s0010 Medtr1g108520 Medtr7g025820 Medtr7g066810 Medtr3g078610 Medtr7g056697 Medtr6g060705 Medtr8g062060 Medtr4g115580 Medtr1g110350 Medtr2g450810 Medtr7g070480 Medtr5g083120 Medtr1g040875 Medtr4g024735 Medtr8g096900 Medtr7g014250 Medtr1g019510 Medtr3g044870 Medtr1g019870 Medtr1g067020 Medtr3g051460 Medtr2g031750
Medtr8g098885 Medtr0137s0020 Medtr3g040680 Medtr3g463820 Medtr5g077440 Medtr7g096300 Medtr5g012080 Medtr4g017410 Medtr6g060845 Medtr8g027335 Medtr4g046100 Medtr7g074083 Medtr3g010420 Medtr4g095075 Medtr2g047892 Medtr5g064500 Medtr0026s0010 Medtr3g006380 Medtr3g106930 Medtr8g069510 Medtr1g026770 Medtr3g085720 Medtr3g009510 Medtr2g025830 Medtr0519s0010
Medtr8g079020 Medtr7g056753 Medtr3g014820 Medtr2g088720 Medtr3g110208 Medtr5g080220 Medtr8g088840 Medtr3g077110 Medtr8g078270 Medtr8g089865 Medtr8g463970 Medtr0365s0010 Medtr8g013095 Medtr5g020090 Medtr2g087445 Medtr1g100240 Medtr2g099400 Medtr7g088990 Medtr6g048040 Medtr8g057697 Medtr4g097795 Medtr4g008770 Medtr3g099200 Medtr2g013450 Medtr1g028950
Medtr4g105010 Medtr3g011930 Medtr3g107600 Medtr1g110430 Medtr8g028790 Medtr0029s0050 Medtr1229s0010 Medtr6g084600 Medtr2g020380 Medtr0753s0030 Medtr1g038790 Medtr3g111440 Medtr8g016490 Medtr6g009093 Medtr4g130280 Medtr1g016255 Medtr1g031150 Medtr1g054930 Medtr6g016595 Medtr4g118020 Medtr3g105760 Medtr1g052140 Medtr8g089925 Medtr5g018850 Medtr4g077550
Medtr1g007840 Medtr4g127780 Medtr1g103050 Medtr2g083020 Medtr3g092200 Medtr6g016350 Medtr3g467620 Medtr2g032630 Medtr3g112230 Medtr7g112930 Medtr1g078390 Medtr7g035455 Medtr3g076630 Medtr5g076830 Medtr2g078960 Medtr4g014380 Medtr5g087630 Medtr7g095940 Medtr7g111180 Medtr3g091040 Medtr1g090730 Medtr1g114190 Medtr4g127710 Medtr2g461540 Medtr2g050260
Medtr0217s0080 Medtr3g049530 Medtr3g045050 Medtr3g078380 Medtr7g075420 Medtr1g033110 Medtr3g049820 Medtr7g018090 Medtr5g093570
